Organism: Colletotrichum graminicola M1.001. Proteins placed by automatic annotation (unreviewed entries).

Other members. Genes: GLRG_02612 (E3Q7F4), GLRG_09524 (E3QU42)

Pathway: biotin biosynthesis (cofactor biosynthesis) in Colletotrichum graminicola M1.001.
